Organism: Triticum urartu. Proteins placed by automatic annotation (unreviewed entries).

Member: methylenetetrahydrofolate reductase (NADH) (EC 1.5.1.54); methylenetetrahydrofolate reductase [NAD(P)H] (EC 1.5.1.20). Genes: TuG1812S0000652100.01 (M7ZYT1)
  (6S)-5-methyl-5,6,7,8-tetrahydrofolate + NAD(+) = (6R)-5,10-methylene-5,6,7,8-tetrahydrofolate + NADH + H(+) [RHEA:19821]

Pathway: tetrahydrofolate interconversion (one-carbon metabolism) in Triticum urartu.
